Pathway: One carbon pool by folate - Streptococcus lingualis
KEGG pathway slin00670
Organism: Streptococcus lingualis (Prokaryotes > Bacteria > Bacilli > Streptococcus)
The steps and any description are KEGG's general ones. This genome's genes are matched to them by orthology.
Only part of this genome's gene assignments is listed here.
Class: Metabolism > Metabolism of cofactors and vitamins

## Reactions
  Tetrahydrofolate <=> 5,10-Methylenetetrahydrofolate. 5,10-Methylenetetrahydrofolate + Glycine + H2O <=> Tetrahydrofolate + L-Serine (R00945, EC 2.1.2.1). Catalysed by glycine hydroxymethyltransferase: glyA (SM123_05715).
  L-Methionine => S-Adenosyl-L-methionine. Orthophosphate + Diphosphate + S-Adenosyl-L-methionine <=> ATP + L-Methionine + H2O (R00177, EC 2.5.1.6). Catalysed by S-adenosylmethionine synthetase: metK (SM123_06620).
  5,10-Methylenetetrahydrofolate => 5-Methyltetrahydrofolate. 5-Methyltetrahydrofolate + NAD+ <=> 5,10-Methylenetetrahydrofolate + NADH + H+ (R07168, EC 1.5.1.54). Catalysed by methylenetetrahydrofolate reductase (NADH): metF (SM123_02490).
  Folinic acid => 5,10-Methenyltetrahydrofolate. ATP + Folinic acid + H+ <=> ADP + Orthophosphate + 5,10-Methenyltetrahydrofolate (R02301, EC 6.3.3.2). Catalysed by glutamate formiminotransferase / 5-formyltetrahydrofolate cyclo-ligase: ftcD (SM123_02530).
  5-Formiminotetrahydrofolate <=> Tetrahydrofolate. 5-Formiminotetrahydrofolate + L-Glutamate <=> Tetrahydrofolate + N-Formimino-L-glutamate (R02287, EC 2.1.2.5). Catalysed by glutamate formiminotransferase / 5-formyltetrahydrofolate cyclo-ligase: ftcD.
  5,10-Methenyltetrahydrofolate => Tetrahydrofolate. 5'-Phosphoribosylglycinamide + 5,10-Methenyltetrahydrofolate + H2O <=> 5'-Phosphoribosyl-N-formylglycinamide + Tetrahydrofolate (R04326, EC 2.1.2.2). Catalysed by phosphoribosylglycinamide formyltransferase 1: purN (SM123_00580).
  Folinic acid => Tetrahydrofolate. Folinic acid + L-Glutamate <=> Tetrahydrofolate + N-Formyl-L-glutamate (R03189, EC 2.1.2.5). Catalysed by glutamate formiminotransferase / 5-formyltetrahydrofolate cyclo-ligase: ftcD.
  10-Formyltetrahydrofolate <=> Tetrahydrofolate. 10-Formyltetrahydrofolate + 5'-Phosphoribosylglycinamide <=> Tetrahydrofolate + 5'-Phosphoribosyl-N-formylglycinamide (R04325, EC 2.1.2.2). Catalysed by phosphoribosylglycinamide formyltransferase 1: purN.
  10-Formyltetrahydrofolate <=> Tetrahydrofolate. 10-Formyltetrahydrofolate + 1-(5'-Phosphoribosyl)-5-amino-4-imidazolecarboxamide <=> Tetrahydrofolate + 1-(5'-Phosphoribosyl)-5-formamido-4-imidazolecarboxamide (R04560, EC 2.1.2.3). Catalysed by phosphoribosylaminoimidazolecarboxamide formyltransferase / IMP cyclohydrolase: purH (SM123_00570).

## Other genes on the map
  lpdA (SM123_05615): dihydrolipoyl dehydrogenase [K00382; EC 1.8.1.4]
